Gut microbiome atlas model msp_0873: Sphingolipid metabolism
Organism: Olsenella sp. Marseille-P2300 (metagenomic species pangenome msp_0873)
6 reactions.
The model file names no subsystems; reactions are grouped by the subsystem or pathway that their identifiers have in BiGG, VMH, KEGG or MetaCyc, so a group may be only a fragment of its pathway.

1. beta-D-Galactosyl-1,4-beta-D-glucosylceramide galactohydrolase, EC 3.2.1.23
   H2O + LacCer => beta D-Galactose + Glucocerebroside  (cytosol)

2. D-Glucosyl-N-acylsphingosine glucohydrolase, EC 3.2.1.45
   H2O + Glucocerebroside => D-Glucose + Ceramide  (cytosol)

3. Acylneuraminyl hydrolase, EC 3.2.1.18
   H2O + GM4 => Neu5Ac + Cerebroside  (cytosol)

4. Sulfatide sulfohydrolase, EC 3.1.6.1, 3.1.6.8
   H2O + Sulfatide => Sulfate + H+ + Cerebroside  (cytosol)

5. beta-D-Galactosyl-1,4-beta-D-glucosylceramide galactohydrolase, EC 3.2.1.23
   H2O + LacCer => Galactose + Glucocerebroside  (cytosol)

6. Digalactosylceramide galactohydrolase, EC 3.2.1.22
   H2O + Digalactosylceramide => Galactose + Cerebroside  (cytosol)